Organism: Algorimicrobium echini. Proteins placed by automatic annotation (unreviewed entries).

Member: 6-carboxytetrahydropterin synthase (EC 4.1.2.50). Genes: SAMN04487989_101746 (A0A1I4ZDG8), SAMN04487989_10777 (A0A1I5D9I3)
  7,8-dihydroneopterin 3'-triphosphate + H2O = 6-carboxy-5,6,7,8-tetrahydropterin + triphosphate + acetaldehyde + 2 H(+) [RHEA:27966]
Member: 7-carboxy-7-deazaguanine synthase (EC 4.3.99.3). Genes: queE (SAMN04487989_105196, A0A1I5CNV8)
  6-carboxy-5,6,7,8-tetrahydropterin + H(+) = 7-carboxy-7-carbaguanine + NH4(+) [RHEA:27974]

Pathway: 7-cyano-7-deazaguanine biosynthesis (purine metabolism) in Algorimicrobium echini.
